Organism: Phocaeicola sartorii. Proteins placed by automatic annotation (unreviewed entries).

Sub-pathway: S-adenosyl-L-methionine from L-methionine
Step 1 of 1: methionine adenosyltransferase (EC 2.5.1.6). Genes: metK (C802_00458, R9IC92)
  L-methionine + ATP + H2O = S-adenosyl-L-methionine + phosphate + diphosphate [RHEA:21080]

Pathway: S-adenosyl-L-methionine biosynthesis (amino-acid biosynthesis) in Phocaeicola sartorii.
